Glycolysis in Halobaculum saliterrae

Class: Carbohydrate degradation. Proteins placed by automatic annotation (unreviewed entries).

Sub-pathway: D-glyceraldehyde 3-phosphate and glycerone phosphate from D-glucose
Step 2 of 4: glucose-6-phosphate isomerase (EC 5.3.1.9). Genes: pgi (GRX01_01350, A0A6B0SMP8)
  alpha-D-glucose 6-phosphate = beta-D-fructose 6-phosphate [RHEA:11816]

Sub-pathway: D-glyceraldehyde 3-phosphate from glycerone phosphate
Step 1 of 1: triose-phosphate isomerase (EC 5.3.1.1). Genes: tpiA (GRX01_13560, A0A6B0T131)
  D-glyceraldehyde 3-phosphate = dihydroxyacetone phosphate [RHEA:18585]

Sub-pathway: pyruvate from D-glyceraldehyde 3-phosphate
Step 1 of 5: glyceraldehyde-3-phosphate dehydrogenase (phosphorylating) (EC 1.2.1.12); glyceraldehyde-3-phosphate dehydrogenase (NAD(P)(+)) (phosphorylating) (EC 1.2.1.59). Genes: gap (GRX01_07415, A0A6B0SR85)
  D-glyceraldehyde 3-phosphate + phosphate + NAD(+) = (2R)-3-phospho-glyceroyl phosphate + NADH + H(+) [RHEA:10300]
  D-glyceraldehyde 3-phosphate + phosphate + NADP(+) = (2R)-3-phospho-glyceroyl phosphate + NADPH + H(+) [RHEA:10296]
Step 2 of 5: phosphoglycerate kinase (EC 2.7.2.3). Genes: pgk (GRX01_07425, A0A6B0SRJ1)
  (2R)-3-phosphoglycerate + ATP = (2R)-3-phospho-glyceroyl phosphate + ADP [RHEA:14801]
Step 3 of 5: phosphoglycerate mutase (2,3-diphosphoglycerate-dependent) (EC 5.4.2.11); phosphoglycerate mutase (2,3-diphosphoglycerate-independent) (EC 5.4.2.12). Genes: gpmI (GRX01_07660, A0A6B0SY18)
  (2R)-2-phosphoglycerate = (2R)-3-phosphoglycerate [RHEA:15901]
Step 4 of 5: phosphopyruvate hydratase (EC 4.2.1.11). Genes: eno (GRX01_13135, A0A6B0STJ6)
  (2R)-2-phosphoglycerate = phosphoenolpyruvate + H2O [RHEA:10164]
Step 5 of 5: pyruvate kinase (EC 2.7.1.40). Genes: pyk (GRX01_07690, A0A6B0SQK5)
  pyruvate + ATP = phosphoenolpyruvate + ADP + H(+) [RHEA:18157]
